Organism: Oecophyllibacter saccharovorans. Proteins placed by automatic annotation (unreviewed entries).

Sub-pathway: pyridoxal 5'-phosphate from pyridoxine 5'-phosphate
Step 1 of 1: pyridoxal 5'-phosphate synthase (EC 1.4.3.5). Genes: pdxH (E3202_01735, A0A506UQR4)
  pyridoxine 5'-phosphate + O2 = pyridoxal 5'-phosphate + H2O2 [RHEA:15149]
  pyridoxamine 5'-phosphate + O2 + H2O = pyridoxal 5'-phosphate + H2O2 + NH4(+) [RHEA:15817]

Pathway: pyridoxal 5'-phosphate salvage (cofactor metabolism) in Oecophyllibacter saccharovorans.
